FAD biosynthesis in Natranaerovirga pectinivora

Class: Cofactor biosynthesis. Proteins placed by automatic annotation (unreviewed entries).

Sub-pathway: FAD from FMN
Step 1 of 1: FAD synthase (EC 2.7.7.2); riboflavin kinase (EC 2.7.1.26). Genes: EDC18_104197 (A0A4R3MKF9)
  FMN + ATP + H(+) = FAD + diphosphate [RHEA:17237]
  riboflavin + ATP = FMN + ADP + H(+) [RHEA:14357]
